A KEGG organism pathway
Organism: Achromobacter sp. B7 (Prokaryotes > Bacteria > Betaproteobacteria > Achromobacter)
Genes are placed on KEGG's reference pathway by orthology. The organism may not use every step.

[Reaction sequence 1]
(1) D-Fructose 6-phosphate <=> D-Mannose 6-phosphate. D-Mannose 6-phosphate <=> D-Fructose 6-phosphate (R00772, EC 5.3.1.8). Catalysed by mannose-1-phosphate guanylyltransferase / mannose-6-phosphate isomerase: DVB37_18150.
(2) D-Mannose 6-phosphate <=> D-Mannose 1-phosphate (R01818, EC 5.4.2.8). Catalysed by phosphomannomutase / phosphoglucomutase: DVB37_18125, DVB37_24075.
(3) D-Mannose 1-phosphate => GDP-mannose. GTP + D-Mannose 1-phosphate <=> Diphosphate + GDP-mannose (R00885, EC 2.7.7.13). Catalysed by mannose-1-phosphate guanylyltransferase / mannose-6-phosphate isomerase: DVB37_18150.

[Reaction sequence 2]
(1) GDP-mannose => GDP-4-dehydro-6-deoxy-D-mannose. GDP-mannose <=> GDP-4-dehydro-6-deoxy-D-mannose + H2O (R00888, EC 4.2.1.47). Catalysed by GDPmannose 4,6-dehydratase: gmd (DVB37_18165).
(2) GDP-4-dehydro-6-deoxy-D-mannose => GDP-L-fucose. GDP-L-fucose + NADP+ <=> GDP-4-dehydro-6-deoxy-D-mannose + NADPH + H+ (R05692, EC 1.1.1.271). Catalysed by GDP-L-fucose synthase: DVB37_18170.

[Further reactions]
D-Fructose 1,6-bisphosphate => D-Fructose 6-phosphate. D-Fructose 1,6-bisphosphate + H2O <=> D-Fructose 6-phosphate + Orthophosphate (R00762, EC 3.1.3.11). Catalysed by fructose-1,6-bisphosphatase I: DVB37_07615.
D-Fructose 1,6-bisphosphate <=> D-Glyceraldehyde 3-phosphate. D-Fructose 1,6-bisphosphate <=> Glycerone phosphate + D-Glyceraldehyde 3-phosphate (R01068, EC 4.1.2.13). Catalysed by fructose-bisphosphate aldolase, class II: DVB37_21410.
D-Glyceraldehyde 3-phosphate <=> Glycerone phosphate (R01015, EC 5.3.1.1). Catalysed by triosephosphate isomerase (TIM): DVB37_05265.
D-Fructose 1-phosphate <=> Glycerone phosphate + D-Glyceraldehyde (R02568, EC 4.1.2.13). Catalysed by fructose-bisphosphate aldolase, class II: DVB37_21410.
D-Mannose => D-Mannose 6-phosphate. Protein N(pi)-phospho-L-histidine + D-Mannose <=> Protein histidine + D-Mannose 6-phosphate (R02630, EC 2.7.1.191). Catalysed by mannose PTS system EIIA component: DVB37_09030.
2,4-Diketo-3-deoxy-L-fuconate => (S)-Lactate. 2,4-Diketo-3-deoxy-L-fuconate + H2O <=> (S)-Lactate + Pyruvate (R10691, EC 3.7.1.26). Catalysed by 2,4-didehydro-3-deoxy-L-rhamnonate hydrolase: DVB37_23745.
L-Fuculose 1-phosphate => (S)-Lactaldehyde + Glycerone phosphate. L-Fuculose 1-phosphate <=> Glycerone phosphate + (S)-Lactaldehyde (R02262, EC 4.1.2.17). Catalysed by L-fuculose-phosphate aldolase: DVB37_19410, DVB37_23355.
2-Dehydro-3-deoxy-L-fuconate => 2,4-Diketo-3-deoxy-L-fuconate. 2-Dehydro-3-deoxy-L-fuconate + NAD+ <=> 2,4-Diketo-3-deoxy-L-fuconate + NADH + H+ (R10690, EC 1.1.1.434). Catalysed by 2-dehydro-3-deoxy-L-fuconate 4-dehydrogenase: DVB37_23750.

[Compounds on the reference map, across all species]
D-Fructose 6-phosphate; D-Fructose; GDP-mannose; Glycerone phosphate; D-Glyceraldehyde 3-phosphate; D-Mannose; (S)-Lactate; L-Sorbose; alpha-D-Glucose; D-Mannose 6-phosphate; GDP-L-fucose; D-Fructose 1,6-bisphosphate; Mannitol; (S)-Lactaldehyde; Mannan; L-Rhamnose; D-Glyceraldehyde; D-Mannose 1-phosphate; D-Mannitol 1-phosphate; beta-D-Fructose 2,6-bisphosphate; D-Sorbitol; L-Rhamnulose; GDP-D-mannuronate; L-Fucose; D-Fructose 1-phosphate; Sorbitol 6-phosphate; L-Fuculose 1-phosphate; L-Rhamnulose 1-phosphate; GDP-4-dehydro-6-deoxy-D-mannose; Fructan; D-Allose; L-Fuconate; L-Fuculose; (Alginate)n; L-Rhamnonate; L-Rhamnofuranose; 1,4-beta-D-Mannan; Sorbose 1-phosphate; D-Allose 6-phosphate; GDP-6-deoxy-D-talose; L-Fucose 1-phosphate; L-Rhamnono-1,4-lactone; GDP-6-deoxy-D-mannose; beta-D-Fructose 2-phosphate; 2-Dehydro-3-deoxy-L-fuconate; 2-Dehydro-3-deoxy-L-rhamnonate; (beta-D-Mannuronate)n; Oligouronide with 4-deoxy-alpha-L-erythro-hex-4-enopyranuronosyl group; ADP-mannose; 2-(alpha-D-Mannosyl)-3-phosphoglycerate; 2-O-(alpha-D-Mannosyl)-D-glycerate; L-Fucono-1,5-lactone; D-Allulose 6-phosphate; 2,4-Diketo-3-deoxy-L-fuconate; beta-L-Fucopyranose

This pathway is Fructose and mannose metabolism - Achromobacter sp. B7.
KEGG pathway achb00051
Class: Metabolism > Carbohydrate metabolism

[Modules complete in this genome]
GDP-L-Fuc biosynthesis, GDP-Man => GDP-L-Fuc (M01016)
GDP-Man biosynthesis, Fru-6P => GDP-Man (M01000)

[Related pathways]
Glycolysis / Gluconeogenesis; Galactose metabolism; Ascorbate and aldarate metabolism; Amino sugar and nucleotide sugar metabolism; Pyruvate metabolism
